L-phenylalanine biosynthesis III (cytosolic, plants)

Organism: Cannabis sativa Purple Kush
Source: Csativa_pkCyc enzyme list, placed on PMN pathways by enzyme name (computationally predicted pathway/genome database)

Reactions in order:
1. H+ + prephenate => 3-phenyl-2-oxopropanoate + H2O + CO2 (EC 4.2.1.51; PREPHENATEDEHYDRAT-RXN)
   enzyme: prephenate dehydratase, encoded by PK23502.1, PK05879.1, PK05713.1, PK28700.1, PK01392.1
2. L-phenylalanine + 2-oxoglutarate <=> 3-phenyl-2-oxopropanoate + L-glutamate (EC 2.6.1.57; PHEAMINOTRANS-RXN)
   no enzyme is linked to this step in the database
   follows step 3
3. L-tyrosine + 3-phenyl-2-oxopropanoate <=> 3-(4-hydroxyphenyl)pyruvate + L-phenylalanine (EC 2.6.1.57; RXN-15200)
   enzyme: x aminotransferase, encoded by PK10077.1
   follows step 1
4. 3-(4-hydroxyphenyl)pyruvate + dioxygen => CO2 + homogentisate (EC 1.13.11.27; 4-HYDROXYPHENYLPYRUVATE-DIOXYGENASE-RXN)
   enzyme: 4-hydroxyphenylpyruvate dioxygenase, encoded by PK11899.1, PK06761.1, PK22076.1, PK03554.1, PK14177.1

Genes (11): PK23502.1, PK05879.1, PK05713.1, PK28700.1, PK01392.1, PK10077.1, PK11899.1, PK06761.1, PK22076.1, PK03554.1, PK14177.1

Identifier: PWY-7432
Pathway class: L-phenylalanine Biosynthesis
Evidence in the reference record: computational

Summary (from the reference record of this pathway):
Phenylalanine is one of the three proteinogenic aromatic amino acids produced only in plants and microorganisms which represents a central metabolite to which a major portion (~30%) of the carbon flux from photosynthesis is being directed [PMID 22554242]. Moreover, L-phenylalanine is precursor for a plethora of compounds which have been shown to be involved in plant defense (flavonoids - [PMID 11743081, 22404468]), signaling and protection (isoflavonoids - [PMID 12644640, 20921162]), reproduction (phenylpropanoids and volatiles - [PMID 20035037]) and general plant fitness (e.g. vitamin E - vitamin E biosynthesis (tocopherols); plastoquinone - plastoquinol-9 biosynthesis I; suberin - suberin monomers biosynthesis). The biosynthesis of L-phenylalanine has been known to comprise two major pathways, the pathway in plants via L-arogenate [PMID 20215586, 17726025] and the pathway via 2-oxo-3-phenylpropanoate utilized in microbes [PMID 15753077]. The plant pathway has been claimed to occur exclusively in plastids (reviewed in [PMID 22554242]). However, this all-plastidal paradigm was challenged when a cytosolic aromatic amino acid transaminase (PPY-AT) was detected in Petunia x hybrida which significantly contributed to the cellular L-phenylalanine biosynthesis. The PPY-AT was shown to exhibit an unusual substrate preference for L-tyrosine as amino donor and 2-oxo-3-phenylpropanoate as substrate forming L-phenylalanine and 4-hydroxyphenylpyruvate. Although PPY-AT also could utilize L-glutamate for L-phenylalanine formation the catalytic efficiency was clearly lower. The tyrosine:phenylpyruvate aminotransferase also catalyzed the corresponding reverse reactions with both co-substrates, i.e. 4-hydroxyphenylpyruvate and 2-oxoglutarate, respectively but with considerably less activity. The new cytosolic aromatic amino acid transaminase step was discussed as mediator for the interconnection of L-tyrosine catabolismus and L-phenylalanine anabolismus which will add another level of complexity to L-phenylalanine metabolism in plants [PMID 24270997]. The exactly same forward and reverse reactions were also carried out by a Cucumis melo aromatic amino acid transaminase [PMID 24270997] which had been previously reported to be involved in the formation of L-phenylalanine-derived volatiles in melon [PMID 20065117]. The generated 4-hydroxyphenylpyruvate produced in the forward reaction with 2-oxo-3-phenylpropanoate and L-tyrosine has been proposed to be involved in the formation of homogentisate which in turn for example feeds into vitamin E (tocopherols and tocotrienols) biosynthesis (e.g. vitamin E biosynthesis (tocotrienols)) [PMID 24270997]. The preceding enzymatic step in the pathway converting prephenate to 2-oxo-3-phenylpropanoate catalyzed by prephenyl dehydratase (PDT) remains to be elucidated although the catalytic activity was observed in extracts from Petunia petals [PMID 24270997].
